Organism: Candidatus Undinarchaeum marinum. Proteins placed by automatic annotation (unreviewed entries).

Member: fructose-bisphosphatase (EC 3.1.3.11); fructose-bisphosphate aldolase (EC 4.1.2.13). Genes: fbp (H1011_00585, A0A832UT56)
  beta-D-fructose 1,6-bisphosphate + H2O = beta-D-fructose 6-phosphate + phosphate [RHEA:11064]
  beta-D-fructose 1,6-bisphosphate = D-glyceraldehyde 3-phosphate + dihydroxyacetone phosphate [RHEA:14729]
Member: pyruvate, water dikinase (EC 2.7.9.2). Genes: ppsA (H1011_00640, A0A832XHD6)
  pyruvate + ATP + H2O = phosphoenolpyruvate + AMP + phosphate + 2 H(+) [RHEA:11364]
Member: triose-phosphate isomerase (EC 5.3.1.1). Genes: tpiA (H1011_01415, A0A832XHH7)
  D-glyceraldehyde 3-phosphate = dihydroxyacetone phosphate [RHEA:18585]

Pathway: gluconeogenesis (carbohydrate biosynthesis) in Candidatus Undinarchaeum marinum.
